Organism: Sequoiadendron giganteum
Source: MapMan bin assignment (PLAZA 5.0)

Genes assigned to this bin (1):
- SEGI_28605

MapMan bin: RNA biosynthesis > RNA polymerase II-dependent transcription > transcription elongation > regulatory protein (MINIYO)
Identifier: 15.3.5.5
Parent bin: RNA biosynthesis > RNA polymerase II-dependent transcription > transcription elongation
